Organism: Allium sativum
Source: MapMan bin assignment (PLAZA 5.0)

Genes assigned to this bin (1):
- Asa4G06390

MapMan bin: Vesicle trafficking > Golgi-ER retrograde trafficking > vesicle tethering > DSL1 tethering complex > component MIP1
Identifier: 22.2.3.2.2
Parent bin: Vesicle trafficking > Golgi-ER retrograde trafficking > vesicle tethering > DSL1 tethering complex
